Terpenoid backbone biosynthesis - Edaphobacter sp. 12200R-103
KEGG pathway eda00900
Organism: Edaphobacter sp. 12200R-103 (Prokaryotes > Bacteria > Acidobacteriota > Edaphobacter)
The steps and any description are KEGG's general ones. This genome's genes are matched to them by orthology.
Class: Metabolism > Metabolism of terpenoids and polyketides

Terpenoids, also known as isoprenoids, are a large class of natural products consisting of isoprene (C5) units. There are two biosynthetic pathways, the mevalonate pathway and the non-mevalonate pathway or the MEP/DOXP pathway, for the terpenoid building blocks: isopentenyl diphosphate (IPP) and dimethylallyl diphosphate (DMAPP). The action of prenyltransferases then generates higher-order building blocks: geranyl diphosphate (GPP), farsenyl diphosphate (FPP), and geranylgeranyl diphosphate (GGPP), which are the precursors of monoterpenoids (C10), sesquiterpenoids (C15), and diterpenoids (C20), respectively. Condensation of these building blocks gives rise to the precursors of sterols (C30) and carotenoids (C40). The MEP/DOXP pathway is absent in higher animals and fungi, but in green plants the MEP/DOXP and mevalonate pathways co-exist in separate cellular compartments. The MEP/DOXP pathway, operating in the plastids, is responsible for the formation of essential oil monoterpenes and linalyl acetate, some sesquiterpenes, diterpenes, and carotenoids and phytol. The mevalonate pathway, operating in the cytosol, gives rise to triterpenes, sterols, and most sesquiterpenes.

[C5 isoprenoid biosynthesis, non-mevalonate pathway (module M00096, partly present)]
(1) D-Glyceraldehyde 3-phosphate + Pyruvate <=> 1-Deoxy-D-xylulose 5-phosphate. Pyruvate + D-Glyceraldehyde 3-phosphate <=> 1-Deoxy-D-xylulose 5-phosphate + CO2 (R05636, EC 2.2.1.7). Catalysed by 1-deoxy-D-xylulose-5-phosphate synthase: dxs (GWR55_08830).
(2) 1-Deoxy-D-xylulose 5-phosphate => 2-C-Methyl-D-erythritol 4-phosphate. 2-C-Methyl-D-erythritol 4-phosphate + NADP+ <=> 1-Deoxy-D-xylulose 5-phosphate + NADPH + H+ (R05688, EC 1.1.1.267). Catalysed by 1-deoxy-D-xylulose-5-phosphate reductoisomerase: GWR55_00230.
(3) 2-C-Methyl-D-erythritol 4-phosphate => 4-(Cytidine 5'-diphospho)-2-C-methyl-D-erythritol. 2-C-Methyl-D-erythritol 4-phosphate + CTP <=> 4-(Cytidine 5'-diphospho)-2-C-methyl-D-erythritol + Diphosphate (R05633, EC 2.7.7.60). Catalysed by 2-C-methyl-D-erythritol 4-phosphate cytidylyltransferase: ispD (GWR55_08495).
(4) 4-(Cytidine 5'-diphospho)-2-C-methyl-D-erythritol => 2-Phospho-4-(cytidine 5'-diphospho)-2-C-methyl-D-erythritol. 4-(Cytidine 5'-diphospho)-2-C-methyl-D-erythritol + ATP <=> 2-Phospho-4-(cytidine 5'-diphospho)-2-C-methyl-D-erythritol + ADP (R05634, EC 2.7.1.148). Catalysed by 4-diphosphocytidyl-2-C-methyl-D-erythritol kinase: ispE (GWR55_12880).
(5) 2-Phospho-4-(cytidine 5'-diphospho)-2-C-methyl-D-erythritol => 2-C-Methyl-D-erythritol 2,4-cyclodiphosphate. 2-Phospho-4-(cytidine 5'-diphospho)-2-C-methyl-D-erythritol <=> 2-C-Methyl-D-erythritol 2,4-cyclodiphosphate + CMP (R05637, EC 4.6.1.12). Catalysed by 2-C-methyl-D-erythritol 2,4-cyclodiphosphate synthase: ispF (GWR55_08490).
(6) 2-C-Methyl-D-erythritol 2,4-cyclodiphosphate => 1-Hydroxy-2-methyl-2-butenyl 4-diphosphate. 2-C-Methyl-D-erythritol 2,4-cyclodiphosphate + 2 Reduced ferredoxin <=> 1-Hydroxy-2-methyl-2-butenyl 4-diphosphate + H2O + 2 Oxidized ferredoxin (R08689, EC 1.17.7.1). Catalysed by (E)-4-hydroxy-3-methylbut-2-enyl-diphosphate synthase: ispG (GWR55_07075). Alternatively: 1-Hydroxy-2-methyl-2-butenyl 4-diphosphate + H2O + Oxidized flavodoxin <=> 2-C-Methyl-D-erythritol 2,4-cyclodiphosphate + Reduced flavodoxin (R10859, EC 1.17.7.3). Catalysed by (E)-4-hydroxy-3-methylbut-2-enyl-diphosphate synthase: ispG.
(7) 1-Hydroxy-2-methyl-2-butenyl 4-diphosphate => Isopentenyl diphosphate. 1-Hydroxy-2-methyl-2-butenyl 4-diphosphate + 2 Reduced ferredoxin + 2 H+ <=> Isopentenyl diphosphate + 2 Oxidized ferredoxin + H2O (R05884, EC 1.17.7.4). Catalysed by 4-hydroxy-3-methylbut-2-en-1-yl diphosphate reductase: GWR55_04245.
(8) Isopentenyl diphosphate <=> Dimethylallyl diphosphate. Reaction R01123. No gene is listed for this step.

[C10-C20 isoprenoid biosynthesis, bacteria (module M00364, partly present)]
(1) Dimethylallyl diphosphate + Isopentenyl diphosphate => Geranyl diphosphate. Dimethylallyl diphosphate + Isopentenyl diphosphate <=> Diphosphate + Geranyl diphosphate (R01658, EC 2.5.1.1). Catalysed by geranylgeranyl diphosphate synthase, type II: GWR55_00190.
(2) Geranyl diphosphate + Isopentenyl diphosphate => trans,trans-Farnesyl diphosphate. Geranyl diphosphate + Isopentenyl diphosphate <=> Diphosphate + trans,trans-Farnesyl diphosphate (R02003, EC 2.5.1.10). Catalysed by geranylgeranyl diphosphate synthase, type II: GWR55_00190.
(3) trans,trans-Farnesyl diphosphate + Isopentenyl diphosphate => Geranylgeranyl diphosphate. trans,trans-Farnesyl diphosphate + Isopentenyl diphosphate <=> Diphosphate + Geranylgeranyl diphosphate (R02061, EC 2.5.1.29). Catalysed by geranylgeranyl diphosphate synthase, type II: GWR55_00190.

[Further reactions]
* Acetyl-CoA <=> Acetoacetyl-CoA. 2 Acetyl-CoA <=> CoA + Acetoacetyl-CoA (R00238, EC 2.3.1.9). Catalysed by acetyl-CoA C-acetyltransferase: GWR55_09185.
* trans-Anhydromevalonate 5-phosphate => Isopentenyl phosphate. trans-Anhydromevalonate 5-phosphate <=> Isopentenyl phosphate + CO2 (R12895, EC 4.1.1.126). Catalysed by flavin prenyltransferase: GWR55_07845.
* 1-Hydroxy-2-methyl-2-butenyl 4-diphosphate => Dimethylallyl diphosphate. Dimethylallyl diphosphate + 2 Oxidized ferredoxin + H2O <=> 1-Hydroxy-2-methyl-2-butenyl 4-diphosphate + 2 Reduced ferredoxin + 2 H+ (R08210, EC 1.17.7.4). Catalysed by 4-hydroxy-3-methylbut-2-en-1-yl diphosphate reductase: GWR55_04245.
* trans,trans-Farnesyl diphosphate => di-trans,poly-cis-Undecaprenyl diphosphate. trans,trans-Farnesyl diphosphate + 8 Isopentenyl diphosphate <=> di-trans,poly-cis-Undecaprenyl diphosphate + 8 Diphosphate (R06447, EC 2.5.1.31). Catalysed by undecaprenyl diphosphate synthase: GWR55_00250, GWR55_18000.
* trans,trans-Farnesyl diphosphate => all-trans-Octaprenyl diphosphate. trans,trans-Farnesyl diphosphate + 5 Isopentenyl diphosphate <=> all-trans-Octaprenyl diphosphate + 5 Diphosphate (R09248, EC 2.5.1.90). Catalysed by octaprenyl-diphosphate synthase: GWR55_01985.

[Compounds on the reference map, across all species]
Pyruvate; Acetyl-CoA; D-Glyceraldehyde 3-phosphate; Isopentenyl diphosphate; Dimethylallyl diphosphate; Acetoacetyl-CoA; Geranyl diphosphate; Geranylgeranyl diphosphate; (S)-3-Hydroxy-3-methylglutaryl-CoA; (R)-Mevalonate; trans,trans-Farnesyl diphosphate; (R)-5-Phosphomevalonate; (2E,6E)-Farnesol; (R)-5-Diphosphomevalonate; all-trans-Hexaprenyl diphosphate; cis-1,4-Polyisoprene; 2-trans,6-trans-Farnesal; all-trans-Nonaprenyl diphosphate; all-trans-Octaprenyl diphosphate; all-trans-Heptaprenyl diphosphate; all-trans-Pentaprenyl diphosphate; Protein C-terminal S-farnesyl-L-cysteine; di-trans,poly-cis-Undecaprenyl diphosphate; Protein C-terminal S-farnesyl-L-cysteine methyl ester; Phytyl diphosphate; ditrans,polycis-Polyprenyl diphosphate; Polyprenol; 2-C-Methyl-D-erythritol 4-phosphate; 4-(Cytidine 5'-diphospho)-2-C-methyl-D-erythritol; 2-Phospho-4-(cytidine 5'-diphospho)-2-C-methyl-D-erythritol; 1-Deoxy-D-xylulose 5-phosphate; 2-C-Methyl-D-erythritol 2,4-cyclodiphosphate; 1-Hydroxy-2-methyl-2-butenyl 4-diphosphate; Isoprene; 2-cis,6-trans-Farnesyl diphosphate; all-trans-Decaprenyl diphosphate; trans,octacis-Decaprenyl diphosphate; Farnesylcysteine; 2-cis,6-cis-Farnesyl diphosphate; tritrans,heptacis-Undecaprenyl diphosphate; trans,polycis-Polyprenyl diphosphate; S-Farnesyl protein; trans,trans-Farnesyl phosphate; Isopentenyl phosphate; (R)-Mevalonate 3-phosphate; (R)-Mevalonate 3,5-bisphosphate; trans-Anhydromevalonate 5-phosphate

[Related pathways]
* Glycolysis / Gluconeogenesis; Ubiquinone and other terpenoid-quinone biosynthesis; Cysteine and methionine metabolism; Carotenoid biosynthesis; Sesquiterpenoid and triterpenoid biosynthesis
